MapMan bin: Cell wall organisation > cell wall proteins > hydroxyproline-rich glycoprotein activities > arabinogalactan-protein activities
Species: Malus domestica
Database: MapMan bin assignment (PLAZA 5.0)
Identifier: 21.4.1.1
Parent bin: Cell wall organisation > cell wall proteins > hydroxyproline-rich glycoprotein activities
Child terms with annotated genes: Cell wall organisation > cell wall proteins > hydroxyproline-rich glycoprotein activities > arabinogalactan-protein activities > classical arabinogalactan protein (3); Cell wall organisation > cell wall proteins > hydroxyproline-rich glycoprotein activities > arabinogalactan-protein activities > lysine-rich arabinogalactan protein (1); Cell wall organisation > cell wall proteins > hydroxyproline-rich glycoprotein activities > arabinogalactan-protein activities > Fasciclin-type arabinogalactan protein (FLA) (25); Cell wall organisation > cell wall proteins > hydroxyproline-rich glycoprotein activities > arabinogalactan-protein activities > Xylogen-type arabinogalactan protein (XYP/XYLP) (24); Cell wall organisation > cell wall proteins > hydroxyproline-rich glycoprotein activities > arabinogalactan-protein activities > arabinogalactan protein glycosylation (12)

Cell wall organisation > cell wall proteins > hydroxyproline-rich glycoprotein activities > arabinogalactan-protein activities > classical arabinogalactan protein (3):
- MD03G1179200
- MD11G1298300
- MD16G1176200

Cell wall organisation > cell wall proteins > hydroxyproline-rich glycoprotein activities > arabinogalactan-protein activities > lysine-rich arabinogalactan protein (1):
- MD17G1096900

Cell wall organisation > cell wall proteins > hydroxyproline-rich glycoprotein activities > arabinogalactan-protein activities > Fasciclin-type arabinogalactan protein (FLA) (25):
- MD02G1201100
- MD03G1114700
- MD03G1179200
- MD04G1100000
- MD08G1131800
- MD08G1134300
- MD09G1010600
- MD09G1119100
- MD09G1127000
- MD09G1127600
- MD11G1133200
- MD11G1198600
- MD11G1198700
- MD12G1044800
- MD13G1026900
- MD13G1028200
- MD14G1043600
- MD15G1109400
- MD15G1109500
- MD15G1174300
- MD16G1030000
- MD16G1031100
- MD17G1110000
- MD17G1117400
- MD17G1229100

Cell wall organisation > cell wall proteins > hydroxyproline-rich glycoprotein activities > arabinogalactan-protein activities > Xylogen-type arabinogalactan protein (XYP/XYLP) (24):
MD02G1320100, MD03G1007900, MD03G1018400, MD06G1215100, MD07G1000800, MD07G1177100, MD08G1015200, MD08G1015300, MD08G1021700, MD08G1221100, MD09G1273500, MD10G1180600, MD11G1011100, MD11G1179700, MD11G1282000, MD11G1282100, MD11G1282300, MD11G1282400, MD13G1196200, MD15G1181100, MD15G1363600, MD15G1411800, MD16G1196700, MD16G1196800

Cell wall organisation > cell wall proteins > hydroxyproline-rich glycoprotein activities > arabinogalactan-protein activities > arabinogalactan protein glycosylation (12):
- MD01G1213800
- MD05G1278600
- MD06G1099700
- MD06G1184800
- MD07G1283500
- MD10G1257700
- MD13G1082500
- MD13G1147200
- MD14G1119400
- MD14G1190700
- MD15G1128400
- MD16G1081600
